cokagem C.okamuranus carotenoid curated: C4 photosynthetic carbon assimilation cycle, NADP-ME type
Organism: Cladosiphon okamuranus
5 reactions and 15 genes.

- hydrogencarbonate + H+ ⇌ CO2 + H2O in the cytosol. carbonate dehydratase, encoded by (g5040.t1) or (g6152.t1) or (g6152.t2) or (g10355.t1) or (g11258.t1) or (g8692.t1) or (g5037.t1).
- oxaloacetate + H+ + NADPH → (S)-malate + NADP+ in the cytosol. (S)-Malate:NADP+ oxidoreductase, encoded by g14471.t1.
- (S)-malate + NADP+ → NADPH + CO2 + pyruvate in the cytosol. oxaloacetate decarboxylase, encoded by (g10342.t1) or (g10342.t2) or (g5462.t1) or (g8130.t1) or (g9346.t1).
- ATP + pyruvate + phosphate ⇌ phosphoenolpyruvate + H+ + diphosphate + AMP in the cytosol. pyruvate, phosphate dikinase, encoded by g10552.t1.
- hydrogencarbonate + phosphoenolpyruvate → phosphate + oxaloacetate in the cytosol. phosphoenolpyruvate carboxylase, encoded by g10306.t1.